Protein modification > acetylation > N-terminal acetylase (NatF/NAA60)
Solanum lycopersicum, MapMan bin assignment (MapMan store resource 539)

Identifier: 18.2.5
Parent bin: Protein modification > acetylation

Genes assigned to this bin (1):
- LOC101264709 (histone acetyltransferase MCC1)
